Protein ubiquitination in Cryomyces minteri

Class: Protein modification. Proteins placed by automatic annotation (unreviewed entries).

Other members. Genes: B0A49_13453 (A0A4U0VNP4), B0A49_10721 (A0A4U0VY21), B0A49_10202 (A0A4U0W1J9), B0A49_12890 (A0A4U0W8J9), B0A49_12626 (A0A4U0WAL0), B0A49_10550 (A0A4U0WAV5), B0A49_10897 (A0A4U0WE81), B0A49_08629 (A0A4U0WT58), B0A49_04008 (A0A4U0X749), B0A49_02764 (A0A4U0XBP0), B0A49_05147 (A0A4U0XC84), B0A49_02640 (A0A4U0XH82), B0A49_04284 (A0A4U0XSC1), B0A49_01702 (A0A4U0XW61), B0A49_01763 (A0A4U0XWS7), B0A49_00084 (A0A4U0Y2M3), B0A49_00034 (A0A4U0Y4D4), B0A49_07405 (A0A4V5NF13)
